UMP biosynthesis via de novo pathway in Buttiauxella noackiae ATCC 51607

Class: Pyrimidine metabolism. Proteins placed by automatic annotation (unreviewed entries).

Sub-pathway: (S)-dihydroorotate from bicarbonate
Step 1 of 3: carbamoyl-phosphate synthase (glutamine-hydrolyzing) (EC 6.3.5.5); glutaminase (EC 3.5.1.2). Genes: carA (M979_2844, A0A1B7HKT6)
  hydrogencarbonate + L-glutamine + 2 ATP + H2O = carbamoyl phosphate + L-glutamate + 2 ADP + phosphate + 2 H(+) [RHEA:18633]
  L-glutamine + H2O = L-glutamate + NH4(+) [RHEA:15889]
Step 1 of 3: carbamoyl-phosphate synthase (glutamine-hydrolyzing) (EC 6.3.5.5); carbamoyl-phosphate synthase (ammonia) (EC 6.3.4.16). Genes: carB (M979_2843, A0A1B7HKR9)
  hydrogencarbonate + L-glutamine + 2 ATP + H2O = carbamoyl phosphate + L-glutamate + 2 ADP + phosphate + 2 H(+) [RHEA:18633]
  hydrogencarbonate + NH4(+) + 2 ATP = carbamoyl phosphate + 2 ADP + phosphate + 2 H(+) [RHEA:18029]
Step 2 of 3: aspartate carbamoyltransferase (EC 2.1.3.2). Genes: pyrB (M979_2982, A0A1B7HKF7)
  carbamoyl phosphate + L-aspartate = N-carbamoyl-L-aspartate + phosphate + H(+) [RHEA:20013]
Step 3 of 3: dihydroorotase (EC 3.5.2.3). Genes: pyrC (M979_0760, A0A1B7HY54)
  (S)-dihydroorotate + H2O = N-carbamoyl-L-aspartate + H(+) [RHEA:24296]

Sub-pathway: orotate from (S)-dihydroorotate (quinone route)
Step 1 of 1: dihydroorotate dehydrogenase (quinone) (EC 1.3.5.2). Genes: pyrD (M979_0641, A0A1B7HYZ4)
  (S)-dihydroorotate + a quinone = orotate + a quinol [RHEA:30187]

Sub-pathway: UMP from orotate
Step 1 of 2: orotate phosphoribosyltransferase (EC 2.4.2.10). Genes: pyrE (M979_3564, A0A1B7HIU2)
  orotidine 5'-phosphate + diphosphate = orotate + 5-phospho-alpha-D-ribose 1-diphosphate [RHEA:10380]
Step 2 of 2: orotidine-5'-phosphate decarboxylase (EC 4.1.1.23). Genes: pyrF (M979_1419, A0A1B7HV46)
  orotidine 5'-phosphate + H(+) = UMP + CO2 [RHEA:11596]
